Pyridoxal 5'-phosphate salvage in Saccharothrix australiensis

Class: Cofactor metabolism. Proteins placed by automatic annotation (unreviewed entries).

Sub-pathway: pyridoxal 5'-phosphate from pyridoxine 5'-phosphate
Step 1 of 1: pyridoxal 5'-phosphate synthase (EC 1.4.3.5). Genes: pdxH (C8E97_0855, A0A495VVF3)
  pyridoxine 5'-phosphate + O2 = pyridoxal 5'-phosphate + H2O2 [RHEA:15149]
  pyridoxamine 5'-phosphate + O2 + H2O = pyridoxal 5'-phosphate + H2O2 + NH4(+) [RHEA:15817]
